L-arginine degradation via ADI pathway in Actinoplanes campanulatus

Class: Amino-acid degradation. Proteins placed by automatic annotation (unreviewed entries).

Sub-pathway: carbamoyl phosphate from L-arginine
Step 1 of 2: arginine deiminase (EC 3.5.3.6). Genes: arcA (FHR83_005279, A0A7W5FGJ2), arcA (FHR83_008157, A0A7W5FJE9)
  L-arginine + H2O = L-citrulline + NH4(+) [RHEA:19597]
